RNA processing > pre-RNA splicing > spliceosome-associated non-snRNP factor activities > splicing factor (SCL28/30/33)
Oryza sativa Japonica Group, MapMan bin assignment (MapMan store resource 541)

Identifier: 16.1.4.2
Parent bin: RNA processing > pre-RNA splicing > spliceosome-associated non-snRNP factor activities

Genes assigned to this bin (6):
LOC9268085, LOC107275752, LOC4328900, LOC4351215, LOC4332903, LOC4344009
